2686092.3 (emmamglass/ProbioticsAndWomensHealth): Streptomycin biosynthesis
Organism: Halobacillus ihumii
6 reactions and 21 genes.
The model file names no subsystems; reactions are grouped by the subsystem or pathway that their identifiers have in BiGG, VMH, KEGG or MetaCyc, so a group may be only a fragment of its pathway.
Gene identifiers with a prefix, such as upi:EJG51_007175, appear to be sequence matches in KEGG and can belong to other species.

reaction | equation | compartment | EC | gene rule | PMID
Hexokinase | D-Glucose + ATP ⇌ D-glucose-6-phosphate + ADP + H+ | cytosol | 2.7.1.1, 2.7.1.2 | upi:EJG51_007175 or hli:HLI_19250 or miu:ABE85_02535 or hht:F506_07180 or lim:L103DPR2_00083 or vne:CFK40_04740 or vne:CFK40_14525 or tki:TKV_c10940 or psyo:PB01_10045 or pkt:AT984_10380 | -
Dttp:Alpha-D-Glucose-1-Phosphate Thymidylyltransferase | Glucose-1-phosphate + TTP ⇌ dTDPglucose + PPi | cytosol | 2.7.7.24 | vne:CFK40_06105 | -
Dtdp-Glucose 4,6-Dehydratase | dTDPglucose → dTDP-4-oxo-6-deoxy-D-glucose + H2O | cytosol | 4.2.1.46 | oih:OB2420 | -
Myo-Inositol-1(Or 4)-Monophosphatase | Inositol 3-phosphate + H2O → Phosphate + L-Inositol | cytosol | 3.1.3.25 | eat:EAT1b_2794 or hli:HLI_02445 | -
myo-Inositol:NAD+ 2-oxidoreductase | NAD + L-Inositol ⇌ 2-Inosose + NADH + H+ | cytosol | 1.1.1.18 | lpb:SH83_14945 or muh:HYN43_022425 or meku:HUW50_03535 or mup:A0256_12720 or lmal:LM596_10890 or pchi:PC41400_10920 | -
ATP:streptomycin 6-phosphotransferase | Streptomycin + ATP ⇌ Streptomycin 6-phosphate + ADP + H+ | cytosol | 2.7.1.72 | pof:GS400_12010 | -